DTDP-L-rhamnose biosynthesis in Paenimyroides viscosum

Class: Carbohydrate biosynthesis. Proteins placed by automatic annotation (unreviewed entries).

Member: dTDP-4-dehydrorhamnose 3,5-epimerase (EC 5.1.3.13). Genes: rfbC (EG242_14050, A0A3P1ALH4)
  dTDP-4-dehydro-6-deoxy-alpha-D-glucose = dTDP-4-dehydro-beta-L-rhamnose [RHEA:16969]
Member: dTDP-4-dehydrorhamnose reductase (EC 1.1.1.133). Genes: rfbD (EG242_14530, A0A3P1AN18)
  dTDP-beta-L-rhamnose + NADP(+) = dTDP-4-dehydro-beta-L-rhamnose + NADPH + H(+) [RHEA:21796]
